Cellular respiration > oxidative phosphorylation > NADH dehydrogenase complex > non-core modules > beta subcomplex > component NDUFB3
Chlamydomonas reinhardtii, MapMan bin assignment (PLAZA 5.0)

Identifier: 2.4.1.4.2.3
Parent bin: Cellular respiration > oxidative phosphorylation > NADH dehydrogenase complex > non-core modules > beta subcomplex

Genes assigned to this bin (1):
- CHLRE_05g244901v5 (uncharacterized protein)
